Protein homeostasis > ubiquitin-proteasome system > membrane-associated protein degradation > chloroplast-associated protein degradation (CHLORAD) > E3 ubiquitin protein ligase (SP1)
Calamus simplicifolius, MapMan bin assignment (PLAZA 5.0)

Identifier: 19.2.4.3.1
Parent bin: Protein homeostasis > ubiquitin-proteasome system > membrane-associated protein degradation > chloroplast-associated protein degradation (CHLORAD)

Genes assigned to this bin (1):
- CALSI_Maker00039093
